Organism: Aphelocoma coerulescens. Proteins placed by automatic annotation (unreviewed entries).

Sub-pathway: L-serine from 3-phospho-D-glycerate
Step 1 of 3: phosphoglycerate dehydrogenase (EC 1.1.1.95). Genes: Phgdh (APHCOE_R01784, A0A7K7BLF8)
  (2R)-3-phosphoglycerate + NAD(+) = 3-phosphooxypyruvate + NADH + H(+) [RHEA:12641]
Step 2 of 3: phosphoserine transaminase (EC 2.6.1.52). Genes: Psat1 (APHCOE_R08518, A0A7K7C0L9)
  O-phospho-L-serine + 2-oxoglutarate = 3-phosphooxypyruvate + L-glutamate [RHEA:14329]

Pathway: L-serine biosynthesis (amino-acid biosynthesis) in Aphelocoma coerulescens.
